beta-Lactam resistance - Raphidiopsis curvata
KEGG pathway rcs01501
Organism: Raphidiopsis curvata (Prokaryotes > Bacteria > Cyanobacteriota > Raphidiopsis)
Projected from a reference pathway through KEGG orthologs, so not all of it need apply to this organism.
Class: Human Diseases > Drug resistance: antimicrobial

Interactions and regulation (reference wiring, genes placed by orthology):
  Key: -> activation, -| inhibition, => induced expression, =| repressed expression, --- binding, -+- dissociation, ..> indirect effect, -/- lost interaction, ... state change.
  NIES932_03400 [penP] -| beta-Lactam antibiotics
  beta-Lactam antibiotics -| NIES932_06240 [mrcA]/NIES932_25480 [mrcA]; NIES932_31320 [mrdA]; the complex of NIES932_15510 [acrB] + NIES932_15520 [acrA] + NIES932_04770 [tolC]
  beta-Lactam antibiotics -> NIES932_13610 [ampG] (indirect effect)
  NIES932_13610 [ampG] -> NIES932_16700 [nagZ] (indirect effect)

Genes:
  NIES932_13610: signal transducer ampG1 [K08218]
  NIES932_16700: putative sugar hydrolase [K01207; EC 3.2.1.52]
  NIES932_03400: beta-lactamase [K17836; EC 3.5.2.6]
  NIES932_15520: RND family efflux transporter MFP subunit [K03585]
  NIES932_15510: acriflavin resistance protein [K18138]
  NIES932_04770: hypothetical protein [K12340]
  NIES932_06240: 1A family penicillin-binding protein [K05366; EC 2.4.99.28, 3.4.16.4]
  NIES932_25480: 1A family penicillin-binding protein [K05366; EC 2.4.99.28, 3.4.16.4]
  NIES932_31320: penicillin-binding protein 2 [K05515; EC 3.4.16.4]
